A KEGG organism pathway
Organism: Amphiura filiformis (Eukaryotes > Animals > other Deuterostomes > Echinoderms)
The steps and any description are KEGG's general ones. This genome's genes are matched to them by orthology.
Only part of this genome's gene assignments is listed here.

## Genes
- 140150797: elongation factor 1-alpha-like isoform X1 [K03231]
- 140158617: 60S ribosomal export protein NMD3-like [K07562]
- 140140145: GTP-binding nuclear protein Ran-like [K07936]
- 140150890: LOW QUALITY PROTEIN: GTP-binding nuclear protein Ran-like [K07936]
- 140157238: ubiquitin-conjugating enzyme E2 I [K10577]
- 140137329: spliceosome RNA helicase DDX39B-like [K12812; EC 5.6.2.7]
- 140137571: spliceosome RNA helicase DDX39B [K12812; EC 5.6.2.7]
- 140159107: RNA-binding protein 8A [K12876]
- 140141461: protein mago nashi [K12877]
- 140140102: THO complex subunit 1 [K12878]
- 140161147: THO complex subunit 2 [K12879]
- 140162686: THO complex subunit 3 [K12880]
- 140164853: THO complex subunit 4 [K12881]
- 140137945: nuclear cap-binding protein subunit 1 [K12882]
- 140155362: nuclear cap-binding protein subunit 2 [K12883]
- 140152702: eukaryotic initiation factor 4A-III [K13025; EC 5.6.2.7]
- 140153799: pinin [K13114]
- 140158915: snurportin-1 [K13151]
- 140164419: THO complex subunit 5 [K13174]
- 140155157: THO complex subunit 6 [K13175]
- 140171860: THO complex subunit 7 [K13176]
- 140147840: protein transport protein SEC13 [K14004]
- 140152992: nuclear RNA export factor 1-like [K14284]
- 140160835: NTF2-related export protein 2-like [K14285]
- 140148208: exportin-T [K14288]
- 140152782: exportin-5 [K14289]
- 140145834: LOW QUALITY PROTEIN: exportin-1-like [K14290]
- 140145837: exportin-1-like [K14290]
- 140171501: phosphorylated adapter RNA export protein [K14291]
- 140152742: importin subunit beta-1-like isoform X1 [K14293]
- 140143360: LOW QUALITY PROTEIN: partner of Y14 and mago-like [K14294]
- 140150600: partner of Y14 and mago-like [K14294]
- 140155135: nuclear pore complex protein Nup50 [K14295]
- 140139700: nuclear pore complex protein Nup153 [K14296]
- 140160553: nuclear pore complex protein Nup98-Nup96-like [K14297]
- 140165853: mRNA export factor [K14298]
- 140136270: nucleoporin SEH1 [K14299]
- 140152961: nuclear pore complex protein Nup133 [K14300]
- 140154080: nuclear pore complex protein Nup107-like [K14301]
- 140165794: nuclear pore complex protein Nup37 [K14302]
- 140164437: nuclear pore complex protein Nup85 [K14304]
- 140165669: nuclear pore complex protein Nup62 [K14306]
- 140161331: nucleoporin p58/p45 [K14307]
- 140161192: nuclear pore complex protein Nup54 [K14308]
- 140135438: nuclear pore complex protein Nup93 [K14309]
- 140166118: nuclear pore complex protein Nup205 [K14310]
- 140166030: nuclear pore complex protein Nup188 [K14311]
- 140148885: nuclear pore complex protein Nup155 [K14312]
- 140142064: nuclear pore complex protein Nup53 [K14313]
- 140139927: nuclear pore complex protein Nup210 [K14314]
- 140152632: nucleoporin NDC1 [K14315]
- 140165148: nuclear pore complex protein Nup88 [K14318]
- 140161132: Ran GTPase-activating protein 1 [K14319]
- 140151569: aladin-like [K14320]
- 140151283: nucleoporin-like protein 2 [K14321]
- 140141094: histone deacetylase complex subunit SAP18 [K14324]
- 140164856: RNA-binding protein with serine-rich domain 1 [K14325]
- 140159249: regulator of nonsense transcripts 1 [K14326; EC 5.6.2.5, 5.6.2.3]
- 140148457: regulator of nonsense transcripts 2 [K14327]
- 140146567: uncharacterized protein [K15042]
- 140157013: importin subunit alpha-1/8 [K15043]
- 140166706: transportin-3 [K15436]
- 140139793: exportin-2 (importin alpha re-exporter) [K18423]
- 140153362: exportin-7 [K18460]
- 140156832: ATP-dependent RNA helicase DDX19/DBP5 [K18655; EC 5.6.2.7]
- 140156807: nucleoporin GLE1 [K18723]
- 140145907: transportin-1-like isoform X1 [K18752]
- 140135645: importin-4-like [K20221]
- 140155361: importin-5-like [K20222]
- 140168562: LOW QUALITY PROTEIN: importin-7-like [K20223]
- 140148413: importin-9-like [K20224]
- 140161005: transmembrane protein 33 [K20724]
- 140155054: importin subunit alpha-4/3 [K23583]
- 140156781: protein ELYS [K25129]
- 140171761: importin-11 [K25201]
- 140138041: exportin-4 [K25203]
- 140164865: exportin-6 [K25204]

This pathway is Nucleocytoplasmic transport - Amphiura filiformis.
KEGG pathway afil03013
Class: Genetic Information Processing > Translation

The exchange of molecules between the nucleus and cytoplasm is mediated through nuclear pore complexes (NPCs) embedded in the nuclear envelope. The NPC is composed of highly conserved, distinct structural modules: the inner pore ring, the cytoplasmic and nuclear rings as well as the cytoplasmic filaments and the nuclear basket. Nuclear transport receptors (e.g. importins and exportins) mediate translocation of cargos through the NPC. Cargo proteins harbouring a nuclear export signal (NES) bind to exportins and Ran-GTP to form an export complex in the nucleoplasm. Nuclear export of bulk mRNA is provided by the non-karyopherin transport proteins TAP-p15 in a Ran-GTP-independent manner. Several EJC factors are known to function in mRNA export.
